Propanoate metabolism - Amycolatopsis cynarae
KEGG pathway acyn00640
Organism: Amycolatopsis cynarae (Prokaryotes > Bacteria > Actinomycetota > Amycolatopsis)
Genes are placed on KEGG's reference pathway by orthology. The organism may not use every step.
Only part of this genome's gene assignments is listed here.
Class: Metabolism > Carbohydrate metabolism

Propanoyl-CoA metabolism, propanoyl-CoA => succinyl-CoA (module M00741, partly present):
1. Propanoyl-CoA => (S)-Methylmalonyl-CoA. Reaction R01859.
2. (S)-Methylmalonyl-CoA <=> (R)-Methylmalonyl-CoA. (R)-Methylmalonyl-CoA <=> (S)-Methylmalonyl-CoA (R02765, EC 5.1.99.1). Catalysed by methylmalonyl-CoA/ethylmalonyl-CoA epimerase: mce (ORV05_03785).
3. (R)-Methylmalonyl-CoA <=> Succinyl-CoA (R00833, EC 5.4.99.2). Catalysed by methylmalonyl-CoA mutase: scpA (ORV05_29255), mutA (ORV05_29260).

Further reactions:
  Propenoyl-CoA <=> 3-Hydroxypropionyl-CoA. 3-Hydroxypropionyl-CoA <=> Propenoyl-CoA + H2O (R03045, EC 4.2.1.17). Catalysed by 3-hydroxyacyl-CoA dehydrogenase / enoyl-CoA hydratase / 3-hydroxybutyryl-CoA epimerase: ORV05_03195.
  3-Oxopropanoate => Acetyl-CoA. 3-Oxopropanoate + CoA + NAD+ <=> Acetyl-CoA + CO2 + NADH + H+ (R00705, EC 1.2.1.18, 1.2.1.27). Catalysed by malonate-semialdehyde dehydrogenase (acetylating) / methylmalonate-semialdehyde dehydrogenase: ORV05_23915.
  3-Oxopropanoate => Acetyl-CoA. 3-Oxopropanoate + CoA + NADP+ <=> Acetyl-CoA + CO2 + NADPH + H+ (R00706, EC 1.2.1.18). Catalysed by malonate-semialdehyde dehydrogenase (acetylating) / methylmalonate-semialdehyde dehydrogenase: ORV05_23915.
  (Z)-But-2-ene-1,2,3-tricarboxylate <=> (2S,3R)-3-Hydroxybutane-1,2,3-tricarboxylate. (2S,3R)-3-Hydroxybutane-1,2,3-tricarboxylate <=> (Z)-But-2-ene-1,2,3-tricarboxylate + H2O (R04425, EC 4.2.1.99). Catalysed by aconitate hydratase A / 2-methylisocitrate dehydratase: acnA (ORV05_08635), acnA (ORV05_20255).
  (2S,3R)-3-Hydroxybutane-1,2,3-tricarboxylate <=> Succinate. (2S,3R)-3-Hydroxybutane-1,2,3-tricarboxylate <=> Pyruvate + Succinate (R00409, EC 4.1.3.30). Catalysed by isocitrate/methylisocitrate lyase: aceA (ORV05_25935).
  Propanoyl-CoA <=> Propionyladenylate. Propionyladenylate + CoA <=> AMP + Propanoyl-CoA (R00926, EC 6.2.1.1, 6.2.1.17). Catalysed by acetyl-CoA synthetase: ORV05_11635; propionyl-CoA synthetase: ORV05_01680.
  Propionyladenylate <=> Propanoate. ATP + Propanoate <=> Diphosphate + Propionyladenylate (R01354, EC 6.2.1.1, 6.2.1.17). Catalysed by acetyl-CoA synthetase: ORV05_11635; propionyl-CoA synthetase: ORV05_01680.
  Propanoyl-CoA => 2-Oxobutanoate. 2 Oxidized ferredoxin + 2-Oxobutanoate + CoA <=> 2 Reduced ferredoxin + Propanoyl-CoA + CO2 + 2 H+ (R01199, EC 1.2.7.1). Catalysed by pyruvate ferredoxin oxidoreductase beta subunit: ORV05_27115; pyruvate ferredoxin oxidoreductase gamma subunit: ORV05_27105.
  Thiamin diphosphate + 2-Oxobutanoate => 2-(alpha-Hydroxypropyl)thiamine diphosphate. 2-Oxobutanoate + Thiamin diphosphate <=> 2-(alpha-Hydroxypropyl)thiamine diphosphate + CO2 (R10996, EC 1.2.4.4). Catalysed by 2-oxoisovalerate dehydrogenase E1 component subunit beta: ORV05_00880.
  2-(alpha-Hydroxypropyl)thiamine diphosphate + Enzyme N6-(lipoyl)lysine <=> Enzyme N6-(S-propyldihydrolipoyl)lysine + Thiamin diphosphate (R10997, EC 1.2.4.4). Catalysed by 2-oxoisovalerate dehydrogenase E1 component subunit beta: ORV05_00880.
  Enzyme N6-(S-propyldihydrolipoyl)lysine => Enzyme N6-(dihydrolipoyl)lysine + Propanoyl-CoA. Propanoyl-CoA + Enzyme N6-(dihydrolipoyl)lysine <=> CoA + Enzyme N6-(S-propyldihydrolipoyl)lysine (R10998, EC 2.3.1.168). Catalysed by 2-oxoisovalerate dehydrogenase E2 component (dihydrolipoyl transacylase): ORV05_32205.
  Enzyme N6-(dihydrolipoyl)lysine => Enzyme N6-(lipoyl)lysine. Enzyme N6-(dihydrolipoyl)lysine + NAD+ <=> Enzyme N6-(lipoyl)lysine + NADH + H+ (R07618, EC 1.8.1.4). Catalysed by dihydrolipoyl dehydrogenase: lpdA (ORV05_04650), lpdA (ORV05_05560).
  (S)-Methylmalonate semialdehyde => Propanoyl-CoA. (S)-Methylmalonate semialdehyde + CoA + NAD+ <=> Propanoyl-CoA + CO2 + NADH + H+ (R00935, EC 1.2.1.27). Catalysed by malonate-semialdehyde dehydrogenase (acetylating) / methylmalonate-semialdehyde dehydrogenase: ORV05_23915.
  Succinate <=> Succinyl-CoA. ATP + Succinate + CoA <=> ADP + Orthophosphate + Succinyl-CoA (R00405, EC 6.2.1.5). Catalysed by succinyl-CoA synthetase alpha subunit: sucD (ORV05_29735); succinyl-CoA synthetase beta subunit: sucC (ORV05_29740).
